Organism: Equus caballus

Ligands in cell-cell communication lists:
- ADAM9: listed by ConnectomeDB2025; inferred from the human pair; PMID 15361064
- COL1A1: listed by ConnectomeDB2025; inferred from the human pair; PMID 16043429
- COL1A2: listed by ConnectomeDB2025; inferred from the human pair; PMID 16043429
- COL2A1: listed by ConnectomeDB2025; inferred from the human pair; PMID 16043429
- COL3A1: listed by ConnectomeDB2025; inferred from the human pair; PMID 16043429
- COL4A1: listed by ConnectomeDB2025; inferred from the human pair; PMID 8223488
- COL8A1: listed by ConnectomeDB2025; inferred from the human pair; PMID 10666376
- LAMA1: listed by ConnectomeDB2025; inferred from the human pair; PMID 9688542
- MATN1: listed by ConnectomeDB2025; inferred from the human pair; PMID 10196235
- SEMA7A: listed by ConnectomeDB2025; inferred from the human pair; PMID 17377534
- THBS1: listed by ConnectomeDB2025; inferred from the human pair; PMID 40083708

Receptor: ITGA1